Pathway: Fatty acid biosynthesis - Hungatella hathewayi
KEGG pathway hhj00061
Organism: Hungatella hathewayi (Prokaryotes > Bacteria > Clostridia > Hungatella)
Derived from the reference map by orthology, which does not show that the pathway is active here.
Class: Metabolism > Lipid metabolism

Fatty acid biosynthesis, elongation (module M00083, complete in this genome):
Step 1: Acetyl-[acyl-carrier protein] + Malonyl-[acyl-carrier protein] => Acetoacetyl-[acp]. Acetyl-[acyl-carrier protein] + Malonyl-[acyl-carrier protein] <=> Acetoacetyl-[acp] + CO2 + Acyl-carrier protein (R04355, EC 2.3.1.179). Catalysed by 3-oxoacyl-[acyl-carrier-protein] synthase II: fabF (NQ487_00250).
Step 2: Acetoacetyl-[acp] <=> (3R)-3-Hydroxybutanoyl-[acyl-carrier protein]. (3R)-3-Hydroxybutanoyl-[acyl-carrier protein] + NADP+ <=> Acetoacetyl-[acp] + NADPH + H+ (R04533, EC 1.1.1.100). Catalysed by 3-oxoacyl-[acyl-carrier protein] reductase: fabG (NQ487_00245), NQ487_04350.
Step 3: (3R)-3-Hydroxybutanoyl-[acyl-carrier protein] <=> But-2-enoyl-[acyl-carrier protein]. (3R)-3-Hydroxybutanoyl-[acyl-carrier protein] <=> But-2-enoyl-[acyl-carrier protein] + H2O (R04428, EC 4.2.1.59). Catalysed by 3-hydroxyacyl-[acyl-carrier-protein] dehydratase: fabZ (NQ487_00260).
Step 4: But-2-enoyl-[acyl-carrier protein] <=> Butyryl-[acp]. Butyryl-[acp] + NAD+ <=> But-2-enoyl-[acyl-carrier protein] + NADH + H+ (R04429, EC 1.3.1.9). Catalysed by enoyl-[acyl-carrier protein] reductase II: fabK (NQ487_00235).
Step 5: Butyryl-[acp] + Malonyl-[acyl-carrier protein] => 3-Oxohexanoyl-[acp]. Butyryl-[acp] + Malonyl-[acyl-carrier protein] <=> 3-Oxohexanoyl-[acp] + CO2 + Acyl-carrier protein (R04952, EC 2.3.1.179). Catalysed by 3-oxoacyl-[acyl-carrier-protein] synthase II: fabF.
Step 6: 3-Oxohexanoyl-[acp] <=> (3R)-3-Hydroxyhexanoyl-[acyl-carrier protein]. (3R)-3-Hydroxyhexanoyl-[acyl-carrier protein] + NADP+ <=> 3-Oxohexanoyl-[acp] + NADPH + H+ (R04953, EC 1.1.1.100). Catalysed by 3-oxoacyl-[acyl-carrier protein] reductase: fabG, NQ487_04350.
Step 7: (3R)-3-Hydroxyhexanoyl-[acyl-carrier protein] <=> trans-Hex-2-enoyl-[acp]. (3R)-3-Hydroxyhexanoyl-[acyl-carrier protein] <=> trans-Hex-2-enoyl-[acp] + H2O (R04954, EC 4.2.1.59). Catalysed by 3-hydroxyacyl-[acyl-carrier-protein] dehydratase: fabZ.
Step 8: trans-Hex-2-enoyl-[acp] <=> Hexanoyl-[acp]. Hexanoyl-[acp] + NAD+ <=> trans-Hex-2-enoyl-[acp] + NADH + H+ (R04955, EC 1.3.1.9). Catalysed by enoyl-[acyl-carrier protein] reductase II: fabK.
Step 9: Hexanoyl-[acp] + Malonyl-[acyl-carrier protein] => 3-Oxooctanoyl-[acp]. Hexanoyl-[acp] + Malonyl-[acyl-carrier protein] <=> 3-Oxooctanoyl-[acp] + CO2 + Acyl-carrier protein (R04957, EC 2.3.1.179). Catalysed by 3-oxoacyl-[acyl-carrier-protein] synthase II: fabF.
Step 10: 3-Oxooctanoyl-[acp] <=> (3R)-3-Hydroxyoctanoyl-[acyl-carrier protein]. (3R)-3-Hydroxyoctanoyl-[acyl-carrier protein] + NADP+ <=> 3-Oxooctanoyl-[acp] + NADPH + H+ (R04536, EC 1.1.1.100). Catalysed by 3-oxoacyl-[acyl-carrier protein] reductase: fabG, NQ487_04350.
Step 11: (3R)-3-Hydroxyoctanoyl-[acyl-carrier protein] <=> trans-Oct-2-enoyl-[acp]. (3R)-3-Hydroxyoctanoyl-[acyl-carrier protein] <=> trans-Oct-2-enoyl-[acp] + H2O (R04537, EC 4.2.1.59). Catalysed by 3-hydroxyacyl-[acyl-carrier-protein] dehydratase: fabZ.
Step 12: trans-Oct-2-enoyl-[acp] <=> Octanoyl-[acp]. Octanoyl-[acp] + NAD+ <=> trans-Oct-2-enoyl-[acp] + NADH + H+ (R04958, EC 1.3.1.9). Catalysed by enoyl-[acyl-carrier protein] reductase II: fabK.
Step 13: Octanoyl-[acp] + Malonyl-[acyl-carrier protein] => 3-Oxodecanoyl-[acp]. Octanoyl-[acp] + Malonyl-[acyl-carrier protein] <=> 3-Oxodecanoyl-[acp] + CO2 + Acyl-carrier protein (R04960, EC 2.3.1.179). Catalysed by 3-oxoacyl-[acyl-carrier-protein] synthase II: fabF.
Step 14: 3-Oxodecanoyl-[acp] <=> (3R)-3-Hydroxydecanoyl-[acyl-carrier protein]. (3R)-3-Hydroxydecanoyl-[acyl-carrier protein] + NADP+ <=> 3-Oxodecanoyl-[acp] + NADPH (R04534, EC 1.1.1.100). Catalysed by 3-oxoacyl-[acyl-carrier protein] reductase: fabG, NQ487_04350.
Step 15: (3R)-3-Hydroxydecanoyl-[acyl-carrier protein] <=> trans-Dec-2-enoyl-[acp]. (3R)-3-Hydroxydecanoyl-[acyl-carrier protein] <=> trans-Dec-2-enoyl-[acp] + H2O (R04535, EC 4.2.1.59). Catalysed by 3-hydroxyacyl-[acyl-carrier-protein] dehydratase: fabZ.
Step 16: trans-Dec-2-enoyl-[acp] <=> Decanoyl-[acp]. Decanoyl-[acp] + NAD+ <=> trans-Dec-2-enoyl-[acp] + NADH + H+ (R04961, EC 1.3.1.9). Catalysed by enoyl-[acyl-carrier protein] reductase II: fabK.
Step 17: Decanoyl-[acp] + Malonyl-[acyl-carrier protein] => 3-Oxododecanoyl-[acp]. Decanoyl-[acp] + Malonyl-[acyl-carrier protein] <=> 3-Oxododecanoyl-[acp] + CO2 + Acyl-carrier protein (R04963, EC 2.3.1.179). Catalysed by 3-oxoacyl-[acyl-carrier-protein] synthase II: fabF.
Step 18: 3-Oxododecanoyl-[acp] <=> (3R)-3-Hydroxydodecanoyl-[acyl-carrier protein]. (3R)-3-Hydroxydodecanoyl-[acyl-carrier protein] + NADP+ <=> 3-Oxododecanoyl-[acp] + NADPH + H+ (R04964, EC 1.1.1.100). Catalysed by 3-oxoacyl-[acyl-carrier protein] reductase: fabG, NQ487_04350.
Step 19: (3R)-3-Hydroxydodecanoyl-[acyl-carrier protein] <=> trans-Dodec-2-enoyl-[acp]. (3R)-3-Hydroxydodecanoyl-[acyl-carrier protein] <=> trans-Dodec-2-enoyl-[acp] + H2O (R04965, EC 4.2.1.59). Catalysed by 3-hydroxyacyl-[acyl-carrier-protein] dehydratase: fabZ.
Step 20: trans-Dodec-2-enoyl-[acp] <=> Dodecanoyl-[acyl-carrier protein]. Dodecanoyl-[acyl-carrier protein] + NAD+ <=> trans-Dodec-2-enoyl-[acp] + NADH + H+ (R04724, EC 1.3.1.9). Catalysed by enoyl-[acyl-carrier protein] reductase II: fabK.
Step 21: Dodecanoyl-[acyl-carrier protein] + Malonyl-[acyl-carrier protein] => 3-Oxotetradecanoyl-[acp]. Dodecanoyl-[acyl-carrier protein] + Malonyl-[acyl-carrier protein] <=> 3-Oxotetradecanoyl-[acp] + CO2 + Acyl-carrier protein (R04726, EC 2.3.1.179). Catalysed by 3-oxoacyl-[acyl-carrier-protein] synthase II: fabF.
Step 22: 3-Oxotetradecanoyl-[acp] <=> (3R)-3-Hydroxytetradecanoyl-[acyl-carrier protein]. (3R)-3-Hydroxytetradecanoyl-[acyl-carrier protein] + NADP+ <=> 3-Oxotetradecanoyl-[acp] + NADPH + H+ (R04566, EC 1.1.1.100). Catalysed by 3-oxoacyl-[acyl-carrier protein] reductase: fabG, NQ487_04350.
Step 23: (3R)-3-Hydroxytetradecanoyl-[acyl-carrier protein] <=> trans-Tetradec-2-enoyl-[acp]. (3R)-3-Hydroxytetradecanoyl-[acyl-carrier protein] <=> trans-Tetradec-2-enoyl-[acp] + H2O (R04568, EC 4.2.1.59). Catalysed by 3-hydroxyacyl-[acyl-carrier-protein] dehydratase: fabZ.
Step 24: trans-Tetradec-2-enoyl-[acp] <=> Tetradecanoyl-[acp]. Tetradecanoyl-[acp] + NAD+ <=> trans-Tetradec-2-enoyl-[acp] + NADH + H+ (R04966, EC 1.3.1.9). Catalysed by enoyl-[acyl-carrier protein] reductase II: fabK.
Step 25: Tetradecanoyl-[acp] + Malonyl-[acyl-carrier protein] => 3-Oxohexadecanoyl-[acp]. Tetradecanoyl-[acp] + Malonyl-[acyl-carrier protein] <=> 3-Oxohexadecanoyl-[acp] + CO2 + Acyl-carrier protein (R04968, EC 2.3.1.179). Catalysed by 3-oxoacyl-[acyl-carrier-protein] synthase II: fabF.
Step 26: 3-Oxohexadecanoyl-[acp] <=> (3R)-3-Hydroxypalmitoyl-[acyl-carrier protein]. (3R)-3-Hydroxypalmitoyl-[acyl-carrier protein] + NADP+ <=> 3-Oxohexadecanoyl-[acp] + NADPH + H+ (R04543, EC 1.1.1.100). Catalysed by 3-oxoacyl-[acyl-carrier protein] reductase: fabG, NQ487_04350.
Step 27: (3R)-3-Hydroxypalmitoyl-[acyl-carrier protein] <=> trans-Hexadec-2-enoyl-[acp]. (3R)-3-Hydroxypalmitoyl-[acyl-carrier protein] <=> trans-Hexadec-2-enoyl-[acp] + H2O (R04544, EC 4.2.1.59). Catalysed by 3-hydroxyacyl-[acyl-carrier-protein] dehydratase: fabZ.
Step 28: trans-Hexadec-2-enoyl-[acp] <=> Hexadecanoyl-[acp]. Hexadecanoyl-[acp] + NAD+ <=> trans-Hexadec-2-enoyl-[acp] + NADH + H+ (R04969, EC 1.3.1.9). Catalysed by enoyl-[acyl-carrier protein] reductase II: fabK.

Fatty acid biosynthesis, initiation (module M00082, partly present):
Step 1: Acetyl-CoA <=> Malonyl-CoA. ATP + Acetyl-CoA + HCO3- <=> ADP + Orthophosphate + Malonyl-CoA (R00742, EC 6.4.1.2). Catalysed by acetyl-CoA carboxylase, biotin carboxylase subunit: NQ487_00265; acetyl-CoA carboxylase biotin carboxyl carrier protein: accB (NQ487_00255).
Step 2: Malonyl-CoA => Malonyl-[acyl-carrier protein]. Malonyl-CoA + Acyl-carrier protein <=> CoA + Malonyl-[acyl-carrier protein] (R01626, EC 2.3.1.39). Catalysed by [acyl-carrier-protein] S-malonyltransferase: fabD (NQ487_00240).
Step 3: From the substrate of step 1: Acetyl-CoA => Acetyl-[acyl-carrier protein]. Reaction R01624. No gene is listed for this step.
Step 4: Acetyl-[acyl-carrier protein] + Malonyl-[acyl-carrier protein] => Acetoacetyl-[acp]. Reaction R04355 (fabF), as in step 1 of module M00083.
- Alternative to steps 3-4: Acetyl-CoA + Malonyl-[acyl-carrier protein] => Acetoacetyl-[acp]. Acetyl-CoA + Malonyl-[acyl-carrier protein] <=> Acetoacetyl-[acp] + CoA + CO2 (R10707, EC 2.3.1.180). Catalysed by 3-oxoacyl-[acyl-carrier-protein] synthase III: NQ487_00225.

Further reactions:
- Acyl-[acyl-carrier protein] + Malonyl-[acyl-carrier protein] => 3-Oxoacyl-[acyl-carrier protein]. Acyl-[acyl-carrier protein] + Malonyl-[acyl-carrier protein] <=> 3-Oxoacyl-[acyl-carrier protein] + CO2 + Acyl-carrier protein (R02768, EC 2.3.1.179). Catalysed by 3-oxoacyl-[acyl-carrier-protein] synthase II: fabF.
- 3-Oxoacyl-[acyl-carrier protein] <=> (3R)-3-Hydroxyacyl-[acyl-carrier protein]. (3R)-3-Hydroxyacyl-[acyl-carrier protein] + NADP+ <=> 3-Oxoacyl-[acyl-carrier protein] + NADPH + H+ (R02767, EC 1.1.1.100). Catalysed by 3-oxoacyl-[acyl-carrier protein] reductase: fabG, NQ487_04350.
- (3R)-3-Hydroxyacyl-[acyl-carrier protein] <=> trans-2,3-Dehydroacyl-[acyl-carrier protein]. (3R)-3-Hydroxyacyl-[acyl-carrier protein] <=> trans-2,3-Dehydroacyl-[acyl-carrier protein] + H2O (R10208, EC 4.2.1.59). Catalysed by 3-hydroxyacyl-[acyl-carrier-protein] dehydratase: fabZ.
- trans-2,3-Dehydroacyl-[acyl-carrier protein] <=> Acyl-[acyl-carrier protein]. Acyl-[acyl-carrier protein] + NAD+ <=> trans-2,3-Dehydroacyl-[acyl-carrier protein] + NADH + H+ (R01403, EC 1.3.1.9). Catalysed by enoyl-[acyl-carrier protein] reductase II: fabK.
- Hexadecanoyl-[acp] + Malonyl-[acyl-carrier protein] => 3-Oxostearoyl-[acp]. Hexadecanoyl-[acp] + Malonyl-[acyl-carrier protein] <=> 3-Oxostearoyl-[acp] + Acyl-carrier protein + CO2 (R07762, EC 2.3.1.179). Catalysed by 3-oxoacyl-[acyl-carrier-protein] synthase II: fabF.
- 3-Oxostearoyl-[acp] <=> (3R)-3-Hydroxyoctadecanoyl-[acyl-carrier protein]. 3-Oxostearoyl-[acp] + NADPH + H+ <=> (3R)-3-Hydroxyoctadecanoyl-[acyl-carrier protein] + NADP+ (R07763, EC 1.1.1.100). Catalysed by 3-oxoacyl-[acyl-carrier protein] reductase: fabG, NQ487_04350.
- (3R)-3-Hydroxyoctadecanoyl-[acyl-carrier protein] <=> (2E)-Octadecenoyl-[acp]. (3R)-3-Hydroxyoctadecanoyl-[acyl-carrier protein] <=> (2E)-Octadecenoyl-[acp] + H2O (R07764, EC 2.3.1.-, 4.2.1.-). Catalysed by 3-hydroxyacyl-[acyl-carrier-protein] dehydratase: fabZ.
- (2E)-Octadecenoyl-[acp] <=> Octadecanoyl-[acyl-carrier protein]. (2E)-Octadecenoyl-[acp] + NADH + H+ <=> Octadecanoyl-[acyl-carrier protein] + NAD+ (R07765, EC 1.3.1.9). Catalysed by enoyl-[acyl-carrier protein] reductase II: fabK.

Other genes on the map:
- acpP (NQ487_00230): acyl carrier protein [K02078]
- acpP (NQ487_14440): acyl carrier protein [K02078]

Modules complete in this genome:
- Fatty acid biosynthesis, elongation (M00083)
